Organism: Petunia axillaris
Source: MapMan bin assignment (PLAZA 5.0)

Genes assigned to this bin (3):
- Peaxi162Scf00368g00117
- Peaxi162Scf00421g00712
- Peaxi162Scf00097g01219

MapMan bin: RNA biosynthesis > RNA polymerase II-dependent transcription > transcription termination > R-loop removal > ribonuclease (RNH1)
Identifier: 15.3.6.2.2
Parent bin: RNA biosynthesis > RNA polymerase II-dependent transcription > transcription termination > R-loop removal
